# D-Amino acid metabolism - Vibrio ruber
KEGG pathway vru00470
Organism: Vibrio ruber (Prokaryotes > Bacteria > other Gammaproteobacteria > Vibrio)
Derived from the reference map by orthology, which does not show that the pathway is active here.
Class: Metabolism > Metabolism of other amino acids

Reactions:
- D-Ornithine <=> 5-Amino-2-oxopentanoic acid. D-Ornithine + 2-Oxo acid <=> 5-Amino-2-oxopentanoic acid + D-Amino acid (R02459, EC 2.6.1.21). Catalysed by D-alanine transaminase: RND59_11970.
- D-Arginine <=> 5-Guanidino-2-oxopentanoate. D-Arginine + 2-Oxo acid <=> 5-Guanidino-2-oxopentanoate + D-Amino acid (R02924, EC 2.6.1.21). Catalysed by D-alanine transaminase: RND59_11970.
- L-Arginine <=> D-Arginine (R00567, EC 5.1.1.10). Catalysed by amino-acid racemase: RND59_17590.
- L-Alanine <=> D-Alanine (R00401, EC 5.1.1.1). Catalysed by alanine racemase: alr (RND59_11955).
- D-Alanine <=> Pyruvate. D-Alanine + 2-Oxoglutarate <=> Pyruvate + D-Glutamate (R01148, EC 2.6.1.21). Catalysed by D-alanine transaminase: RND59_11970.
- D-Alanine => D-Alanyl-D-alanine. ATP + 2 D-Alanine <=> ADP + Orthophosphate + D-Alanyl-D-alanine (R01150, EC 6.3.2.4). Catalysed by D-alanine-D-alanine ligase: RND59_20070.
- D-Alanine <=> Pyruvate. D-Amino acid + Pyruvate <=> 2-Oxo acid + D-Alanine (R01344, EC 2.6.1.21). Catalysed by D-alanine transaminase: RND59_11970.
- L-Glutamine <=> D-Glutamine (R00579, EC 5.1.1.10). Catalysed by amino-acid racemase: RND59_17590.
- D-Glutamine => D-Glutamate. D-Glutamine + H2O <=> D-Glutamate + Ammonia (R01579, EC 3.5.1.2). Catalysed by glutaminase: glsB (RND59_08640).
- D-Glutamate => UDP-N-acetylmuramoyl-L-alanyl-D-glutamate. ATP + UDP-N-acetylmuramoyl-L-alanine + D-Glutamate <=> ADP + Orthophosphate + UDP-N-acetylmuramoyl-L-alanyl-D-glutamate (R02783, EC 6.3.2.9). Catalysed by UDP-N-acetylmuramoylalanine--D-glutamate ligase: murD (RND59_09645).
- D-Glutamate => N-Acetyl-D-glutamate. D-Glutamate + Acetyl-CoA <=> N-Acetyl-D-glutamate + CoA (R13096, EC 2.3.1.-). Catalysed by D-glutamate N-acetyltransferase: dgcN (RND59_11960).
- N-Acetyl-D-glutamate <=> N-Acetyl-L-glutamate (R13097, EC 5.1.1.25). Catalysed by L-Ala-D/L-Glu epimerase / N-acetyl-D-glutamate racemase: dgcA (RND59_11965).
- L-Glutamate <=> D-Glutamate (R00260, EC 5.1.1.3). Catalysed by glutamate racemase: murI (RND59_07200).
- L-Serine <=> D-Serine (R00589, EC 5.1.1.10). Catalysed by amino-acid racemase: RND59_17590.
- D-Serine <=> Pyruvate. D-Serine <=> Pyruvate + Ammonia (R00221, EC 4.3.1.18). Catalysed by D-serine dehydratase: RND59_14940.
- L-Ornithine <=> D-Ornithine (R00672, EC 5.1.1.10, 5.1.1.12). Catalysed by ornithine racemase: RND59_12825; amino-acid racemase: RND59_17590.
- D-Phenylalanine <=> Phenylpyruvate. D-Phenylalanine + 2-Oxoglutarate <=> Phenylpyruvate + D-Glutamate (R01582, EC 2.6.1.21). Catalysed by D-alanine transaminase: RND59_11970.
- L-Cysteine <=> D-Cysteine (R00903, EC 5.1.1.10). Catalysed by amino-acid racemase: RND59_17590.
- LL-2,6-Diaminoheptanedioate <=> meso-2,6-Diaminoheptanedioate (R02735, EC 5.1.1.7). Catalysed by diaminopimelate epimerase: dapF (RND59_06910).
- meso-2,6-Diaminoheptanedioate => L-Lysine. meso-2,6-Diaminoheptanedioate <=> L-Lysine + CO2 (R00451, EC 4.1.1.20). Catalysed by diaminopimelate decarboxylase: lysA (RND59_06905), RND59_11395.
- L-Lysine <=> D-Lysine (R00460, EC 5.1.1.10). Catalysed by amino-acid racemase: RND59_17590.
- D-Lysine => 6-Amino-2-oxohexanoate. D-Lysine + 2-Oxo acid <=> 6-Amino-2-oxohexanoate + D-Amino acid (R02851, EC 2.6.1.21). Catalysed by D-alanine transaminase: RND59_11970.
